# Thecc1EG017259 targets

Organism: Theobroma cacao
Source: PlantRegMap
Method: promoter scan with the factor's binding motif, no further support

Genes with the motif in their promoter (1487):
Thecc1EG000621, Thecc1EG004951, Thecc1EG029860, Thecc1EG038205, Thecc1EG005447, Thecc1EG025808, Thecc1EG015725, Thecc1EG032188, Thecc1EG038191, Thecc1EG038132, Thecc1EG026152, Thecc1EG004046, Thecc1EG037317, Thecc1EG030862, Thecc1EG021424, Thecc1EG016708, Thecc1EG041140, Thecc1EG034912, Thecc1EG004240, Thecc1EG001517, Thecc1EG002665, Thecc1EG037814, Thecc1EG012838, Thecc1EG045034, Thecc1EG041432,
Thecc1EG014608, Thecc1EG019751, Thecc1EG005157, Thecc1EG001041, Thecc1EG000812, Thecc1EG032114, Thecc1EG024785, Thecc1EG021002, Thecc1EG021197, Thecc1EG005817, Thecc1EG015612, Thecc1EG023399, Thecc1EG015376, Thecc1EG019425, Thecc1EG012815, Thecc1EG028791, Thecc1EG037637, Thecc1EG001906, Thecc1EG011974, Thecc1EG024253, Thecc1EG030006, Thecc1EG034243, Thecc1EG034054, Thecc1EG027550, Thecc1EG038342,
Thecc1EG029682, Thecc1EG005145, Thecc1EG034717, Thecc1EG022010, Thecc1EG015166, Thecc1EG000399, Thecc1EG013382, Thecc1EG034830, Thecc1EG016669, Thecc1EG017111, Thecc1EG041383, Thecc1EG005545, Thecc1EG030965, Thecc1EG042897, Thecc1EG010834, Thecc1EG010975, Thecc1EG011697, Thecc1EG026754, Thecc1EG002168, Thecc1EG004658, Thecc1EG024758, Thecc1EG014527, Thecc1EG034200, Thecc1EG019372, Thecc1EG025030,
Thecc1EG037892, Thecc1EG015245, Thecc1EG015459, Thecc1EG024634, Thecc1EG035220, Thecc1EG001062, Thecc1EG002457, Thecc1EG005064, Thecc1EG036832, Thecc1EG035352, Thecc1EG040725, Thecc1EG007162, Thecc1EG011616, Thecc1EG023509, Thecc1EG029595, Thecc1EG034567, Thecc1EG013800, Thecc1EG014962, Thecc1EG047078, Thecc1EG029865, Thecc1EG019696, Thecc1EG006414, Thecc1EG020443, Thecc1EG026761, Thecc1EG044781,
Thecc1EG010250, Thecc1EG041809, Thecc1EG000548, Thecc1EG005034, Thecc1EG006606, Thecc1EG009524, Thecc1EG022168, Thecc1EG005010, Thecc1EG026765, Thecc1EG022515, Thecc1EG029075, Thecc1EG034055, Thecc1EG031672, Thecc1EG001080, Thecc1EG011308, Thecc1EG012791, Thecc1EG044669, Thecc1EG011780, Thecc1EG035046, Thecc1EG020332, Thecc1EG015378, Thecc1EG022493, Thecc1EG040774, Thecc1EG007084, Thecc1EG021938,
Thecc1EG019323, Thecc1EG024971, Thecc1EG046772, Thecc1EG007807, Thecc1EG043851, Thecc1EG005187, Thecc1EG033981, Thecc1EG014299, Thecc1EG014380, Thecc1EG040176, Thecc1EG033747, Thecc1EG005795, Thecc1EG014935, Thecc1EG029916, Thecc1EG015134, Thecc1EG006968, Thecc1EG016755, Thecc1EG021327, Thecc1EG001744, Thecc1EG033008, Thecc1EG029830, Thecc1EG032025, Thecc1EG013719, Thecc1EG005789, Thecc1EG011725,
Thecc1EG036860, Thecc1EG015687, Thecc1EG045446, Thecc1EG041873, Thecc1EG025927, Thecc1EG011862, Thecc1EG022433, Thecc1EG011176, Thecc1EG014458, Thecc1EG036500, Thecc1EG020711, Thecc1EG016233, Thecc1EG034108, Thecc1EG010144, Thecc1EG044723, Thecc1EG021180, Thecc1EG015723, Thecc1EG002164, Thecc1EG017112, Thecc1EG026518, Thecc1EG022290, Thecc1EG019703, Thecc1EG029826, Thecc1EG002578, Thecc1EG011511,
Thecc1EG024528, Thecc1EG039393, Thecc1EG038829, Thecc1EG016363, Thecc1EG046674, Thecc1EG045266, Thecc1EG006299, Thecc1EG020517, Thecc1EG007132, Thecc1EG034308, Thecc1EG042163, Thecc1EG036942, Thecc1EG025924, Thecc1EG000253, Thecc1EG006898, Thecc1EG016309, Thecc1EG041342, Thecc1EG034494, Thecc1EG010298, Thecc1EG042282, Thecc1EG041875, Thecc1EG010524, Thecc1EG032001, Thecc1EG039554, Thecc1EG024355,
Thecc1EG019473, Thecc1EG021715, Thecc1EG021907, Thecc1EG040799, Thecc1EG041676, Thecc1EG042785, Thecc1EG011335, Thecc1EG037426, Thecc1EG007740, Thecc1EG008115, Thecc1EG014692, Thecc1EG002009, Thecc1EG017297, Thecc1EG019694, Thecc1EG002532, Thecc1EG014128, Thecc1EG001499, Thecc1EG020359, Thecc1EG036840, Thecc1EG020717, Thecc1EG021441, Thecc1EG042765, Thecc1EG006625, Thecc1EG003905, Thecc1EG021872,
Thecc1EG000583, Thecc1EG007667, Thecc1EG025341, Thecc1EG011977, Thecc1EG033766, Thecc1EG021588, Thecc1EG034733, Thecc1EG030007, Thecc1EG005820, Thecc1EG011565, Thecc1EG036396, Thecc1EG020534, Thecc1EG000937, Thecc1EG004992, Thecc1EG019421, Thecc1EG015469, Thecc1EG007624, Thecc1EG023171, Thecc1EG030393, Thecc1EG016349, Thecc1EG020892, Thecc1EG016568, Thecc1EG011349, Thecc1EG017015, Thecc1EG034048,
Thecc1EG021214, Thecc1EG038242, Thecc1EG011284, Thecc1EG036876, Thecc1EG042204, Thecc1EG027369, Thecc1EG031349, Thecc1EG019173, Thecc1EG042127, Thecc1EG029804, Thecc1EG024725, Thecc1EG035798, Thecc1EG026762, Thecc1EG019599, Thecc1EG010760, Thecc1EG038366, Thecc1EG021054, Thecc1EG012286, Thecc1EG033929, Thecc1EG041400, Thecc1EG034525, Thecc1EG014513, Thecc1EG008067, Thecc1EG042183, Thecc1EG028727,
Thecc1EG023137, Thecc1EG008128, Thecc1EG015942, Thecc1EG014738, Thecc1EG007630, Thecc1EG009901, Thecc1EG034480, Thecc1EG041008, Thecc1EG021762, Thecc1EG004958, Thecc1EG032120, Thecc1EG030729, Thecc1EG046914, Thecc1EG024019, Thecc1EG008041, Thecc1EG031704, Thecc1EG007172, Thecc1EG037585, Thecc1EG035988, Thecc1EG037677, Thecc1EG011754, Thecc1EG029699, Thecc1EG031607, Thecc1EG033803, Thecc1EG005225,
Thecc1EG008810, Thecc1EG002413, Thecc1EG002805, Thecc1EG043004, Thecc1EG030202, Thecc1EG000736, Thecc1EG001629, Thecc1EG025844, Thecc1EG020746, Thecc1EG033298, Thecc1EG021705, Thecc1EG025809, Thecc1EG028910, Thecc1EG018191, Thecc1EG021342, Thecc1EG031445, Thecc1EG025784, Thecc1EG016582, Thecc1EG010455, Thecc1EG013395, Thecc1EG022446, Thecc1EG030243, Thecc1EG001053, Thecc1EG042135, Thecc1EG041215,
Thecc1EG038346, Thecc1EG008143, Thecc1EG009695, Thecc1EG018701, Thecc1EG021040, Thecc1EG020766, Thecc1EG001371, Thecc1EG012362, Thecc1EG012850, Thecc1EG004701, Thecc1EG037410, Thecc1EG035513, Thecc1EG008150, Thecc1EG022132, Thecc1EG005043, Thecc1EG005686, Thecc1EG044392, Thecc1EG024252, Thecc1EG014985, Thecc1EG006027, Thecc1EG000726, Thecc1EG017950, Thecc1EG010489, Thecc1EG044644, Thecc1EG014809,
Thecc1EG000737, Thecc1EG037129, Thecc1EG041711, Thecc1EG018127, Thecc1EG030195, Thecc1EG018244, Thecc1EG029105, Thecc1EG013943, Thecc1EG040268, Thecc1EG014750, Thecc1EG006317, Thecc1EG001949, Thecc1EG004349, Thecc1EG045592, Thecc1EG027448, Thecc1EG000038, Thecc1EG043617, Thecc1EG016928, Thecc1EG043027, Thecc1EG038703, Thecc1EG029824, Thecc1EG036169, Thecc1EG005396, Thecc1EG028740, Thecc1EG011174,
Thecc1EG016138, Thecc1EG021210, Thecc1EG026764, Thecc1EG003819, Thecc1EG029675, Thecc1EG005790, Thecc1EG042001, Thecc1EG026451, Thecc1EG004029, Thecc1EG029320, Thecc1EG011347, Thecc1EG026431, Thecc1EG005710, Thecc1EG020756, Thecc1EG004371, Thecc1EG006343, Thecc1EG014100, Thecc1EG035562, Thecc1EG033152, Thecc1EG032411, Thecc1EG016893, Thecc1EG015425, Thecc1EG001789, Thecc1EG039118, Thecc1EG030208,
Thecc1EG022197, Thecc1EG022284, Thecc1EG032940, Thecc1EG021696, Thecc1EG041741, Thecc1EG017016, Thecc1EG010912, Thecc1EG037399, Thecc1EG021013, Thecc1EG012666, Thecc1EG030792, Thecc1EG004901, Thecc1EG021567, Thecc1EG042964, Thecc1EG029570, Thecc1EG007549, Thecc1EG006636, Thecc1EG042474, Thecc1EG039494, Thecc1EG034487, Thecc1EG025172, Thecc1EG029438, Thecc1EG029681, Thecc1EG042106, Thecc1EG006727,
Thecc1EG041779, Thecc1EG028405, Thecc1EG033976, Thecc1EG033941, Thecc1EG019994, Thecc1EG013758, Thecc1EG022063, Thecc1EG013867, Thecc1EG015766, Thecc1EG010682, Thecc1EG014170, Thecc1EG041895, Thecc1EG008076, Thecc1EG004385, Thecc1EG021937, Thecc1EG008373, Thecc1EG034606, Thecc1EG000172, Thecc1EG000393, Thecc1EG002926, Thecc1EG020968, Thecc1EG000294, Thecc1EG026906, Thecc1EG038203, Thecc1EG004169,
Thecc1EG022158, Thecc1EG029853, Thecc1EG029390, Thecc1EG003907, Thecc1EG034422, Thecc1EG024761, Thecc1EG004064, Thecc1EG028490, Thecc1EG038812, Thecc1EG006828, Thecc1EG030681, Thecc1EG030773, Thecc1EG021360, Thecc1EG026385, Thecc1EG038254, Thecc1EG008270, Thecc1EG016689, Thecc1EG015703, Thecc1EG015443, Thecc1EG017094, Thecc1EG034205, Thecc1EG001050, Thecc1EG021045, Thecc1EG000913, Thecc1EG000740,
Thecc1EG045543, Thecc1EG007350, Thecc1EG022074, Thecc1EG041312, Thecc1EG015513, Thecc1EG029961, Thecc1EG025495, Thecc1EG022340, Thecc1EG005146, Thecc1EG025899, Thecc1EG015522, Thecc1EG015920, Thecc1EG020017, Thecc1EG041952, Thecc1EG028547, Thecc1EG011478, Thecc1EG024921, Thecc1EG037694, Thecc1EG024726, Thecc1EG008841, Thecc1EG034103, Thecc1EG037249, Thecc1EG014905, Thecc1EG027350, Thecc1EG020128,
Thecc1EG020830, Thecc1EG025926, Thecc1EG011905, Thecc1EG003585, Thecc1EG011067, Thecc1EG047097, Thecc1EG043533, Thecc1EG005818, Thecc1EG047031, Thecc1EG038131, Thecc1EG034997, Thecc1EG002904, Thecc1EG034892, Thecc1EG030358, Thecc1EG007374, Thecc1EG001921, Thecc1EG031555, Thecc1EG001952, Thecc1EG032650, Thecc1EG041508, Thecc1EG015977, Thecc1EG022540, Thecc1EG002729, Thecc1EG007492, Thecc1EG005332,
Thecc1EG005643, Thecc1EG014934, Thecc1EG034340, Thecc1EG008130, Thecc1EG029887, Thecc1EG014532, Thecc1EG036814, Thecc1EG021181, Thecc1EG030371, Thecc1EG034331, Thecc1EG025278, Thecc1EG041790, Thecc1EG027449, Thecc1EG015750, Thecc1EG042034, Thecc1EG004534, Thecc1EG045199, Thecc1EG022397, Thecc1EG020859, Thecc1EG030134, Thecc1EG029468, Thecc1EG026946, Thecc1EG027742, Thecc1EG029213, Thecc1EG037438,
Thecc1EG016848, Thecc1EG015349, Thecc1EG020103, Thecc1EG036791, Thecc1EG021355, Thecc1EG029458, Thecc1EG005713, Thecc1EG011578, Thecc1EG034144, Thecc1EG021155, Thecc1EG024509, Thecc1EG035279, Thecc1EG043146, Thecc1EG026253, Thecc1EG027053, Thecc1EG029065, Thecc1EG024960, Thecc1EG024491, Thecc1EG022547, Thecc1EG029357, Thecc1EG003807, Thecc1EG020491, Thecc1EG026165, Thecc1EG001424, Thecc1EG029252,
Thecc1EG016612, Thecc1EG021990, Thecc1EG046860, Thecc1EG039249, Thecc1EG034019, Thecc1EG016012, Thecc1EG029635, Thecc1EG019677, Thecc1EG037343, Thecc1EG000355, Thecc1EG002784, Thecc1EG005914, Thecc1EG001897, Thecc1EG034853, Thecc1EG026233, Thecc1EG000738, Thecc1EG012896, Thecc1EG006699, Thecc1EG014159, Thecc1EG025990, Thecc1EG011720, Thecc1EG027862, Thecc1EG033575, Thecc1EG031391, Thecc1EG004649,
Thecc1EG015672, Thecc1EG007583, Thecc1EG038175, Thecc1EG005122, Thecc1EG029031, Thecc1EG046421, Thecc1EG020661, Thecc1EG007024, Thecc1EG009681, Thecc1EG020060, Thecc1EG041972, Thecc1EG005244, Thecc1EG021526, Thecc1EG028608, Thecc1EG000906, Thecc1EG012768, Thecc1EG045491, Thecc1EG022011, Thecc1EG030021, Thecc1EG009418, Thecc1EG014866, Thecc1EG000704, Thecc1EG022977, Thecc1EG019786, Thecc1EG025393,
Thecc1EG012326, Thecc1EG005392, Thecc1EG030649, Thecc1EG035351, Thecc1EG030632, Thecc1EG015099, Thecc1EG015416, Thecc1EG000116, Thecc1EG000835, Thecc1EG034485, Thecc1EG042629, Thecc1EG030372, Thecc1EG016169, Thecc1EG022082, Thecc1EG037921, Thecc1EG007268, Thecc1EG042683, Thecc1EG005021, Thecc1EG024943, Thecc1EG007826, Thecc1EG030305, Thecc1EG020277, Thecc1EG030352, Thecc1EG041599, Thecc1EG005886,
Thecc1EG015557, Thecc1EG019070, Thecc1EG014256, Thecc1EG037398, Thecc1EG016500, Thecc1EG038049, Thecc1EG013823, Thecc1EG040202, Thecc1EG016764, Thecc1EG007057, Thecc1EG043659, Thecc1EG015431, Thecc1EG002117, Thecc1EG038644, Thecc1EG026998, Thecc1EG031370, Thecc1EG005247, Thecc1EG041959, Thecc1EG018126, Thecc1EG005018, Thecc1EG042017, Thecc1EG026840, Thecc1EG034463, Thecc1EG000523, Thecc1EG041499,
Thecc1EG008374, Thecc1EG031762, Thecc1EG011305, Thecc1EG013822, Thecc1EG045136, Thecc1EG015650, Thecc1EG016418, Thecc1EG005058, Thecc1EG025173, Thecc1EG021555, Thecc1EG033297, Thecc1EG002837, Thecc1EG044428, Thecc1EG038772, Thecc1EG015641, Thecc1EG011779, Thecc1EG039855, Thecc1EG037307, Thecc1EG025989, Thecc1EG045887, Thecc1EG000815, Thecc1EG012711, Thecc1EG033549, Thecc1EG005450, Thecc1EG015242,
Thecc1EG001933, Thecc1EG005689, Thecc1EG021196, Thecc1EG035195, Thecc1EG037363, Thecc1EG017380, Thecc1EG023988, Thecc1EG025479, Thecc1EG033153, Thecc1EG011195, Thecc1EG047081, Thecc1EG034014, Thecc1EG001302, Thecc1EG014292, Thecc1EG041007, Thecc1EG007700, Thecc1EG016022, Thecc1EG039688, Thecc1EG010980, Thecc1EG005531, Thecc1EG000041, Thecc1EG046392, Thecc1EG033540, Thecc1EG014484, Thecc1EG045344,
Thecc1EG035004, Thecc1EG014742, Thecc1EG034399, Thecc1EG010230, Thecc1EG022491, Thecc1EG046420, Thecc1EG036316, Thecc1EG036858, Thecc1EG020171, Thecc1EG033009, Thecc1EG036788, Thecc1EG037576, Thecc1EG020445, Thecc1EG015610, Thecc1EG022950, Thecc1EG015804, Thecc1EG046391, Thecc1EG005901, Thecc1EG025047, Thecc1EG017118, Thecc1EG034727, Thecc1EG036961, Thecc1EG016993, Thecc1EG022192, Thecc1EG041444,
Thecc1EG038129, Thecc1EG028851, Thecc1EG002199, Thecc1EG042816, Thecc1EG038194, Thecc1EG018993, Thecc1EG015368, Thecc1EG041597, Thecc1EG029704, Thecc1EG014761, Thecc1EG036819, Thecc1EG021091, Thecc1EG005274, Thecc1EG005482, Thecc1EG028331, Thecc1EG026702, Thecc1EG042151, Thecc1EG021527, Thecc1EG034286, Thecc1EG041197, Thecc1EG038478, Thecc1EG024548, Thecc1EG025497, Thecc1EG034068, Thecc1EG029073,
Thecc1EG037964, Thecc1EG037291, Thecc1EG037579, Thecc1EG037563, Thecc1EG007539, Thecc1EG035208, Thecc1EG033021, Thecc1EG026513, Thecc1EG008431, Thecc1EG022370, Thecc1EG010393, Thecc1EG030464, Thecc1EG042892, Thecc1EG019522, Thecc1EG020473, Thecc1EG016147, Thecc1EG033645, Thecc1EG042053, Thecc1EG000783, Thecc1EG022500, Thecc1EG022546, Thecc1EG031141, Thecc1EG011738, Thecc1EG041984, Thecc1EG008099,
Thecc1EG042343, Thecc1EG005306, Thecc1EG021311, Thecc1EG012023, Thecc1EG026654, Thecc1EG005622, Thecc1EG015718, Thecc1EG001775, Thecc1EG023893, Thecc1EG005488, Thecc1EG010139, Thecc1EG016273, Thecc1EG040941, Thecc1EG022920, Thecc1EG029106, Thecc1EG037631, Thecc1EG001144, Thecc1EG029641, Thecc1EG046998, Thecc1EG030036, Thecc1EG021387, Thecc1EG021554, Thecc1EG030074, Thecc1EG031346, Thecc1EG019648,
Thecc1EG034993, Thecc1EG005524, Thecc1EG036963, Thecc1EG033953, Thecc1EG029694, Thecc1EG016255, Thecc1EG015254, Thecc1EG002307, Thecc1EG001186, Thecc1EG034475, Thecc1EG001733, Thecc1EG001184, Thecc1EG038253, Thecc1EG043657, Thecc1EG034304, Thecc1EG021341, Thecc1EG041026, Thecc1EG037858, Thecc1EG026322, Thecc1EG037331, Thecc1EG043355, Thecc1EG021559, Thecc1EG015491, Thecc1EG036628, Thecc1EG021901,
Thecc1EG030818, Thecc1EG030954, Thecc1EG013888, Thecc1EG042493, Thecc1EG026669, Thecc1EG006302, Thecc1EG007181, Thecc1EG025267, Thecc1EG023795, Thecc1EG038375, Thecc1EG041268, Thecc1EG016300, Thecc1EG016496, Thecc1EG037290, Thecc1EG017427, Thecc1EG036992, Thecc1EG005898, Thecc1EG043414, Thecc1EG036931, Thecc1EG005664, Thecc1EG023189, Thecc1EG011525, Thecc1EG021074, Thecc1EG041796, Thecc1EG041874,
Thecc1EG005262, Thecc1EG041350, Thecc1EG034607, Thecc1EG007697, Thecc1EG040698, Thecc1EG015782, Thecc1EG007717, Thecc1EG034750, Thecc1EG037841, Thecc1EG038839, Thecc1EG038406, Thecc1EG046832, Thecc1EG030268, Thecc1EG002746, Thecc1EG005935, Thecc1EG024639, Thecc1EG029587, Thecc1EG044729, Thecc1EG033777, Thecc1EG013300, Thecc1EG038143, Thecc1EG007300, Thecc1EG033815, Thecc1EG035113, Thecc1EG005023,
Thecc1EG002179, Thecc1EG008821, Thecc1EG000739, Thecc1EG021241, Thecc1EG025411, Thecc1EG028682, Thecc1EG001647, Thecc1EG016591, Thecc1EG035102, Thecc1EG005432, Thecc1EG011429, Thecc1EG027303, Thecc1EG010550, Thecc1EG042366, Thecc1EG038435, Thecc1EG006527, Thecc1EG034265, Thecc1EG001008, Thecc1EG046785, Thecc1EG036637, Thecc1EG025914, Thecc1EG016351, Thecc1EG006044, Thecc1EG020969, Thecc1EG025044,
Thecc1EG012321, Thecc1EG001913, Thecc1EG046945, Thecc1EG009694, Thecc1EG022048, Thecc1EG007309, Thecc1EG034334, Thecc1EG021152, Thecc1EG008086, Thecc1EG005082, Thecc1EG030376, Thecc1EG034404, Thecc1EG022891, Thecc1EG042362, Thecc1EG004922, Thecc1EG019131, Thecc1EG024362, Thecc1EG037660, Thecc1EG029115, Thecc1EG030953, Thecc1EG029805, Thecc1EG029068, Thecc1EG015651, Thecc1EG022331, Thecc1EG016393,
Thecc1EG042500, Thecc1EG038587, Thecc1EG044398, Thecc1EG004246, Thecc1EG034827, Thecc1EG013626, Thecc1EG035096, Thecc1EG033102, Thecc1EG030461, Thecc1EG021910, Thecc1EG036269, Thecc1EG015100, Thecc1EG016198, Thecc1EG047035, Thecc1EG001686, Thecc1EG031381, Thecc1EG022302, Thecc1EG031018, Thecc1EG004731, Thecc1EG015328, Thecc1EG007178, Thecc1EG043127, Thecc1EG000808, Thecc1EG037888, Thecc1EG001251,
Thecc1EG022418, Thecc1EG039837, Thecc1EG029902, Thecc1EG006601, Thecc1EG012133, Thecc1EG033982, Thecc1EG014504, Thecc1EG029272, Thecc1EG000184, Thecc1EG036856, Thecc1EG021816, Thecc1EG007642, Thecc1EG021697, Thecc1EG015030, Thecc1EG000663, Thecc1EG011696, Thecc1EG036848, Thecc1EG016392, Thecc1EG024993, Thecc1EG038202, Thecc1EG016883, Thecc1EG004894, Thecc1EG006316, Thecc1EG018124, Thecc1EG014530,
Thecc1EG038745, Thecc1EG027815, Thecc1EG009557, Thecc1EG007482, Thecc1EG014641, Thecc1EG000979, Thecc1EG039967, Thecc1EG021792, Thecc1EG015219, Thecc1EG019777, Thecc1EG011710, Thecc1EG025345, Thecc1EG037568, Thecc1EG001398, Thecc1EG006198, Thecc1EG038167, Thecc1EG021785, Thecc1EG021450, Thecc1EG028630, Thecc1EG028763, Thecc1EG004384, Thecc1EG007906, Thecc1EG037463, Thecc1EG037492, Thecc1EG015253,
Thecc1EG016483, Thecc1EG009707, Thecc1EG006529, Thecc1EG016341, Thecc1EG024924, Thecc1EG000348, Thecc1EG043120, Thecc1EG020493, Thecc1EG002654, Thecc1EG035524, Thecc1EG016707, Thecc1EG040638, Thecc1EG041273, Thecc1EG021310, Thecc1EG020437, Thecc1EG030935, Thecc1EG029166, Thecc1EG036981, Thecc1EG043645, Thecc1EG001812, Thecc1EG006344, Thecc1EG041430, Thecc1EG005426, Thecc1EG028515, Thecc1EG040875,
Thecc1EG044326, Thecc1EG002566, Thecc1EG004662, Thecc1EG030320, Thecc1EG001038, Thecc1EG043416, Thecc1EG026947, Thecc1EG007767, Thecc1EG005714, Thecc1EG017486, Thecc1EG006695, Thecc1EG027172, Thecc1EG002434, Thecc1EG018989, Thecc1EG028828, Thecc1EG003843, Thecc1EG028132, Thecc1EG018204, Thecc1EG007468, Thecc1EG034256, Thecc1EG017288, Thecc1EG028479, Thecc1EG008611, Thecc1EG019835, Thecc1EG022198,
Thecc1EG012821, Thecc1EG035182, Thecc1EG009683, Thecc1EG043415, Thecc1EG015749, Thecc1EG016744, Thecc1EG035317, Thecc1EG042961, Thecc1EG011508, Thecc1EG015816, Thecc1EG035886, Thecc1EG022283, Thecc1EG034120, Thecc1EG022621, Thecc1EG015815, Thecc1EG027693, Thecc1EG005492, Thecc1EG002508, Thecc1EG006156, Thecc1EG000776, Thecc1EG021067, Thecc1EG030340, Thecc1EG034855, Thecc1EG005913, Thecc1EG011433,
Thecc1EG025230, Thecc1EG029515, Thecc1EG042155, Thecc1EG012024, Thecc1EG015374, Thecc1EG044784, Thecc1EG031341, Thecc1EG025196, Thecc1EG028739, Thecc1EG018029, Thecc1EG020532, Thecc1EG005606, Thecc1EG021577, Thecc1EG011741, Thecc1EG029760, Thecc1EG005717, Thecc1EG019165, Thecc1EG007096, Thecc1EG026571, Thecc1EG034366, Thecc1EG036409, Thecc1EG005677, Thecc1EG047079, Thecc1EG020616, Thecc1EG032450,
Thecc1EG041906, Thecc1EG008595, Thecc1EG033869, Thecc1EG022097, Thecc1EG037071, Thecc1EG001433, Thecc1EG026122, Thecc1EG023991, Thecc1EG024085, Thecc1EG020134, Thecc1EG027675, Thecc1EG020526, Thecc1EG031201, Thecc1EG042773, Thecc1EG005639, Thecc1EG020568, Thecc1EG036933, Thecc1EG021044, Thecc1EG029246, Thecc1EG020268, Thecc1EG005712, Thecc1EG030017, Thecc1EG024180, Thecc1EG043373, Thecc1EG009367,
Thecc1EG042409, Thecc1EG041446, Thecc1EG004762, Thecc1EG006826, Thecc1EG014044, Thecc1EG021121, Thecc1EG027000, Thecc1EG004729, Thecc1EG036719, Thecc1EG044253, Thecc1EG019538, Thecc1EG014707, Thecc1EG029512, Thecc1EG000926, Thecc1EG017990, Thecc1EG037670, Thecc1EG046018, Thecc1EG015334, Thecc1EG037819, Thecc1EG045121, Thecc1EG015116, Thecc1EG008181, Thecc1EG031513, Thecc1EG030377, Thecc1EG000813,
Thecc1EG017204, Thecc1EG030837, Thecc1EG046916, Thecc1EG026036, Thecc1EG001868, Thecc1EG044165, Thecc1EG033225, Thecc1EG018977, Thecc1EG039595, Thecc1EG006623, Thecc1EG010281, Thecc1EG035319, Thecc1EG029245, Thecc1EG016301, Thecc1EG030341, Thecc1EG000651, Thecc1EG035243, Thecc1EG010501, Thecc1EG030884, Thecc1EG026339, Thecc1EG036629, Thecc1EG023801, Thecc1EG014480, Thecc1EG004494, Thecc1EG030165,
Thecc1EG037655, Thecc1EG001646, Thecc1EG005110, Thecc1EG025476, Thecc1EG022501, Thecc1EG034339, Thecc1EG027773, Thecc1EG029423, Thecc1EG027292, Thecc1EG026349, Thecc1EG012758, Thecc1EG032121, Thecc1EG005349, Thecc1EG004541, Thecc1EG036919, Thecc1EG042003, Thecc1EG036805, Thecc1EG043097, Thecc1EG026437, Thecc1EG044963, Thecc1EG029972, Thecc1EG016574, Thecc1EG037207, Thecc1EG037318, Thecc1EG008105,
Thecc1EG021199, Thecc1EG046816, Thecc1EG020874, Thecc1EG004280, Thecc1EG029766, Thecc1EG022356, Thecc1EG016304, Thecc1EG024797, Thecc1EG029516, Thecc1EG029144, Thecc1EG000810, Thecc1EG037632, Thecc1EG016647, Thecc1EG020266, Thecc1EG032623, Thecc1EG038694, Thecc1EG043264, Thecc1EG034826, Thecc1EG010749, Thecc1EG037257, Thecc1EG041544, Thecc1EG026774, Thecc1EG026610, Thecc1EG005245, Thecc1EG041878,
Thecc1EG007556, Thecc1EG011149, Thecc1EG004593, Thecc1EG006662, Thecc1EG021689, Thecc1EG025031, Thecc1EG034709, Thecc1EG022305, Thecc1EG006622, Thecc1EG021423, Thecc1EG042497, Thecc1EG028756, Thecc1EG001861, Thecc1EG029600, Thecc1EG040384, Thecc1EG004959, Thecc1EG037442, Thecc1EG007159, Thecc1EG041486, Thecc1EG011596, Thecc1EG019937, Thecc1EG046009, Thecc1EG015379, Thecc1EG034686, Thecc1EG033865,
Thecc1EG036903, Thecc1EG025008, Thecc1EG018981, Thecc1EG015332, Thecc1EG045664, Thecc1EG020178, Thecc1EG032557, Thecc1EG006386, Thecc1EG042459, Thecc1EG042895, Thecc1EG045544, Thecc1EG015705, Thecc1EG041647, Thecc1EG020433, Thecc1EG004936, Thecc1EG000207, Thecc1EG013820, Thecc1EG002896, Thecc1EG012047, Thecc1EG021467, Thecc1EG005418, Thecc1EG036644, Thecc1EG019882, Thecc1EG022516, Thecc1EG006751,
Thecc1EG000015, Thecc1EG004991, Thecc1EG032546, Thecc1EG038069, Thecc1EG025929, Thecc1EG045017, Thecc1EG041236, Thecc1EG030160, Thecc1EG030246, Thecc1EG012902, Thecc1EG029315, Thecc1EG031625, Thecc1EG025449, Thecc1EG043008, Thecc1EG022640, Thecc1EG028860, Thecc1EG008432, Thecc1EG014795, Thecc1EG002762, Thecc1EG000809, Thecc1EG037580, Thecc1EG024263, Thecc1EG040439, Thecc1EG038277, Thecc1EG006158,
Thecc1EG020649, Thecc1EG011605, Thecc1EG031126, Thecc1EG003626, Thecc1EG041594, Thecc1EG011145, Thecc1EG038031, Thecc1EG011892, Thecc1EG030915, Thecc1EG024853, Thecc1EG021198, Thecc1EG044747, Thecc1EG041286, Thecc1EG004769, Thecc1EG005152, Thecc1EG024563, Thecc1EG046373, Thecc1EG037091, Thecc1EG014749, Thecc1EG004880, Thecc1EG015836, Thecc1EG025500, Thecc1EG042018, Thecc1EG041693, Thecc1EG019361,
Thecc1EG034531, Thecc1EG000252, Thecc1EG015992, Thecc1EG038504, Thecc1EG037767, Thecc1EG002435, Thecc1EG005291, Thecc1EG041105, Thecc1EG003810, Thecc1EG010591, Thecc1EG014301, Thecc1EG017164, Thecc1EG006901, Thecc1EG016687, Thecc1EG006652, Thecc1EG004020, Thecc1EG002124, Thecc1EG002176, Thecc1EG035015, Thecc1EG005053, Thecc1EG013063, Thecc1EG017644, Thecc1EG019672, Thecc1EG019300, Thecc1EG043107,
Thecc1EG043216, Thecc1EG019801, Thecc1EG033734, Thecc1EG034842, Thecc1EG037875, Thecc1EG001498, Thecc1EG006940, Thecc1EG012044, Thecc1EG047093, Thecc1EG021359, Thecc1EG019920, Thecc1EG022118, Thecc1EG039895, Thecc1EG005908, Thecc1EG017814, Thecc1EG037873, Thecc1EG028587, Thecc1EG025640, Thecc1EG010456, Thecc1EG035439, Thecc1EG000571, Thecc1EG015943, Thecc1EG007083, Thecc1EG016882, Thecc1EG019500,
Thecc1EG024972, Thecc1EG026726, Thecc1EG032944, Thecc1EG007437, Thecc1EG043130, Thecc1EG005608, Thecc1EG023741, Thecc1EG029683, Thecc1EG037999, Thecc1EG034600, Thecc1EG007327, Thecc1EG004496, Thecc1EG022003, Thecc1EG043217, Thecc1EG041614, Thecc1EG016170, Thecc1EG036408, Thecc1EG031318, Thecc1EG034213, Thecc1EG025433, Thecc1EG019132, Thecc1EG034151, Thecc1EG006965, Thecc1EG014300, Thecc1EG025081,
Thecc1EG022049, Thecc1EG041976, Thecc1EG006969, Thecc1EG006739, Thecc1EG017037, Thecc1EG022303, Thecc1EG038669, Thecc1EG027548, Thecc1EG002959, Thecc1EG037669, Thecc1EG021245, Thecc1EG014735, Thecc1EG037799, Thecc1EG046989, Thecc1EG000989, Thecc1EG023913, Thecc1EG019695, Thecc1EG042449, Thecc1EG009743, Thecc1EG021657, Thecc1EG038453, Thecc1EG000719, Thecc1EG006045, Thecc1EG016291, Thecc1EG041938,
Thecc1EG016202, Thecc1EG041557, Thecc1EG034865, Thecc1EG026596, Thecc1EG022133, Thecc1EG015007, Thecc1EG006771, Thecc1EG010661, Thecc1EG018765, Thecc1EG005158, Thecc1EG021658, Thecc1EG012538, Thecc1EG016115, Thecc1EG028846, Thecc1EG005195, Thecc1EG038909, Thecc1EG016026, Thecc1EG019172, Thecc1EG038258, Thecc1EG024932, Thecc1EG004604, Thecc1EG004836, Thecc1EG020226, Thecc1EG040613, Thecc1EG009958,
Thecc1EG020821, Thecc1EG027604, Thecc1EG020626, Thecc1EG007777, Thecc1EG031363, Thecc1EG046826, Thecc1EG006534, Thecc1EG035660, Thecc1EG034891, Thecc1EG030789, Thecc1EG010587, Thecc1EG033994
